Folate biosynthesis in Algicella marina 9Alg 56

Genome GCF_009931615.1 (Alphaproteobacteria); 6 of 9 orthologous groups present.

- FolE, GTP cyclohydrolase I (COG0302; EC 3.5.4.16): GO499_RS03285 (WP_161860853.1, 211 aa)
  GTP + H2O = 7,8-dihydroneopterin 3'-triphosphate + formate + H(+)
- FolB, Dihydroneopterin aldolase (COG1539; EC 4.1.2.25): GO499_RS03335 (WP_161860862.1, 311 aa)
  7,8-dihydroneopterin = 6-hydroxymethyl-7,8-dihydropterin + glycolaldehyde
- FolK, 7,8-dihydro-6-hydroxymethylpterin-pyrophosphokinase (COG0801; EC 2.7.6.3): GO499_RS18735 (WP_284154816.1, 186 aa)
  6-hydroxymethyl-7,8-dihydropterin + ATP = (7,8-dihydropterin-6-yl)methyl diphosphate + AMP + H(+)
- FolP, Dihydropteroate synthase (COG0294; EC 2.5.1.15): GO499_RS03345 (WP_161860864.1, 333 aa)
  (7,8-dihydropterin-6-yl)methyl diphosphate + 4-aminobenzoate = 7,8-dihydropteroate + diphosphate
- FolC, Folylpolyglutamate synthase/Dihydrofolate synthase (COG0285; EC 6.3.2.12;EC 6.3.2.17): GO499_RS17605 (WP_284154797.1, 422 aa)
  7,8-dihydropteroate + L-glutamate + ATP = 7,8-dihydrofolate + ADP + phosphate + H(+); (6S)-5,6,7,8-tetrahydrofolyl-(gamma-L-Glu)(n) + L-glutamate + ATP = (6S)-5,6,7,8-tetrahydrofolyl-(gamma-L-Glu)(n+1) + ADP + phosphate + H(+)
- FolA, Dihydrofolate reductase (COG0262; EC 1.5.1.3): GO499_RS11830 (WP_161862372.1, 184 aa), GO499_RS15510 (WP_161863032.1, 176 aa)
  (6S)-5,6,7,8-tetrahydrofolate + NADP(+) = 7,8-dihydrofolate + NADPH + H(+)
Not found in this genome: FolE2 (COG1469), NIF3 (COG0327), PhoA (COG1785)
